EMBL GEMs Paenibacillus bovis BD3526: Valine, leucine and isoleucine degradation
Organism: Paenibacillus bovis BD3526
3 reactions and 4 genes.
The model file names no subsystems; reactions are grouped by the subsystem or pathway that their identifiers have in BiGG, VMH, KEGG or MetaCyc, so a group may be only a fragment of its pathway.

1. 2-oxoisovalerate dehydrogenase (acylating; 4-methyl-2-oxopentaoate) (OIVD1r), EC 1.2.1.25
   4-Methyl-2-oxopentanoate + Coenzyme A + Nicotinamide adenine dinucleotide → CO2 + Nicotinamide adenine dinucleotide - reduced + Isovaleryl-CoA  (cytosol)
   Genes: WP_017815250.1 and WP_060535615.1 and WP_060535616.1 and WP_060535617.1

2. 2-oxoisovalerate dehydrogenase (acylating; 3-methyl-2-oxobutanoate) (OIVD2), EC 1.2.1.25
   3-Methyl-2-oxobutanoate + Coenzyme A + Nicotinamide adenine dinucleotide → CO2 + Nicotinamide adenine dinucleotide - reduced + Isobutyryl-CoA  (cytosol)
   Genes: WP_017815250.1 and WP_060535615.1 and WP_060535616.1 and WP_060535617.1

3. 2-oxoisovalerate dehydrogenase (acylating; 3-methyl-2-oxopentanoate) (OIVD3), EC 1.2.1.25
   (S)-3-Methyl-2-oxopentanoate + Coenzyme A + Nicotinamide adenine dinucleotide → CO2 + Nicotinamide adenine dinucleotide - reduced + 2-Methylbutanoyl-CoA  (cytosol)
   Genes: WP_017815250.1 and WP_060535615.1 and WP_060535616.1 and WP_060535617.1

Genes: WP_017815250.1, WP_060535615.1, WP_060535616.1, WP_060535617.1